MapMan bin: Lipid metabolism > fatty acid biosynthesis > endoplasmic reticulum-localized fatty acid elongase (FAE) system > very long chain fatty acid elongation
Species: Ceratophyllum demersum
Database: MapMan bin assignment (PLAZA 5.0)
Identifier: 5.1.6.2
Parent bin: Lipid metabolism > fatty acid biosynthesis > endoplasmic reticulum-localized fatty acid elongase (FAE) system
Child terms with annotated genes: Lipid metabolism > fatty acid biosynthesis > endoplasmic reticulum-localized fatty acid elongase (FAE) system > very long chain fatty acid elongation > catalytic protein (CER2) (2)

Lipid metabolism > fatty acid biosynthesis > endoplasmic reticulum-localized fatty acid elongase (FAE) system > very long chain fatty acid elongation > catalytic protein (CER2) (2):
CDE04G2779, CDE07G0899
